# Chromatin organisation > DNA methylation > ROS1-mediated DNA demethylation

Organism: Triticum aestivum
Source: MapMan bin assignment (PLAZA 5.0)

Chromatin organisation > DNA methylation > ROS1-mediated DNA demethylation > methylcytosine-specific DNA glycosylase (ROS1) (12):
LOC123058129, LOC123059833, LOC123064105, LOC123068281, LOC123076835, LOC123103361, LOC123111559, LOC123120851, LOC123135149, LOC123141492, LOC123182192, LOC123182730

Chromatin organisation > DNA methylation > ROS1-mediated DNA demethylation > ROS1-recruitment complex (12):
LOC123043834, LOC123045494, LOC123047599, LOC123054423, LOC123055408, LOC123132544, LOC123136618, LOC123144129, LOC123189244, LOC123190309, LOC123191232, TraesCS2D03G0268700

Chromatin organisation > DNA methylation > ROS1-mediated DNA demethylation > regulatory factor (MEM1) (3):
LOC123061427, LOC123070073, LOC123078528

Identifier: 12.5.3
Parent bin: Chromatin organisation > DNA methylation
Child terms with annotated genes: Chromatin organisation > DNA methylation > ROS1-mediated DNA demethylation > methylcytosine-specific DNA glycosylase (ROS1) (12); Chromatin organisation > DNA methylation > ROS1-mediated DNA demethylation > ROS1-recruitment complex (12); Chromatin organisation > DNA methylation > ROS1-mediated DNA demethylation > regulatory factor (MEM1) (3)
